Organism: Clostridium muellerianum. Proteins placed by automatic annotation (unreviewed entries).

Sub-pathway: prephenate from chorismate
Step 1 of 1: chorismate mutase (EC 5.4.99.5); prephenate dehydratase (EC 4.2.1.51). Genes: HBE96_14305 (A0A7Y0HQ75)
  chorismate = prephenate [RHEA:13897]
  prephenate + H(+) = 3-phenylpyruvate + CO2 + H2O [RHEA:21648]

Pathway: prephenate biosynthesis (metabolic intermediate biosynthesis) in Clostridium muellerianum.
